Fatty acid beta-oxidation in Sphingobium fluviale

Class: Lipid metabolism. Proteins placed by automatic annotation (unreviewed entries).

Member: 3-hydroxyacyl-CoA dehydrogenase (EC 1.1.1.35). Genes: EQG66_13295 (A0A4Q1KDP3), EQG66_04570 (A0A4Q1KM12)
  a (3S)-3-hydroxyacyl-CoA + NAD(+) = a 3-oxoacyl-CoA + NADH + H(+) [RHEA:22432]
